Organism: Rattus norvegicus (translated from human by orthology)

Regulation collected from pathway and interaction resources:
1. A0A8I5ZMQ8 induces transcription of [this gene product] [DoRothEA-A, JASPAR, ORegAnno, PAZAR, DoRothEA confidence A; PMID 22951020]
2. Binding partners, no direction known: A6JK76 [HuRI, IntAct; PMID 25416956, 32296183]; Ccndbp1 [HuRI, IntAct; PMID 25416956, 32296183]; D3ZNY7 [HuRI, IntAct; PMID 25416956, 32296183]; Hap1 [HPRD, SPIKE; PMID 16169070, 16713569]; Krtap10-1 [HuRI, IntAct; PMID 25416956, 32296183]; Krtap10-10l2 [HuRI, IntAct; PMID 25416956, 32296183]; Krtap10-1l1 [HuRI, IntAct; PMID 25416956, 32296183]; Krtap10-8l1 [HuRI, IntAct; PMID 25416956, 32296183]; Krtap10-9 [HuRI, IntAct; PMID 25416956, 32296183]; Traf1 [HuRI, IntAct; PMID 25416956, 32296183]

Target: Zfp433l
Identifier: A0A8I6A4K5